L-histidine biosynthesis in Ramlibacter agri

Class: Amino-acid biosynthesis. Proteins placed by automatic annotation (unreviewed entries).

Sub-pathway: L-histidine from 5-phospho-alpha-D-ribose 1-diphosphate
Step 1 of 9: ATP phosphoribosyltransferase (EC 2.4.2.17). Genes: hisG (HHL11_28405, A0A848HA93)
  1-(5-phospho-beta-D-ribosyl)-ATP + diphosphate = 5-phospho-alpha-D-ribose 1-diphosphate + ATP [RHEA:18473]
Step 2 of 9: phosphoribosyl-ATP diphosphatase (EC 3.6.1.31). Genes: hisE (HHL11_28470, A0A848HJ08)
  1-(5-phospho-beta-D-ribosyl)-ATP + H2O = 1-(5-phospho-beta-D-ribosyl)-5'-AMP + diphosphate + H(+) [RHEA:22828]
Step 3 of 9: phosphoribosyl-AMP cyclohydrolase (EC 3.5.4.19); phosphoribosyl-ATP diphosphatase (EC 3.6.1.31). Genes: hisI (HHL11_28465, A0A848HB85)
  1-(5-phospho-beta-D-ribosyl)-5'-AMP + H2O = 1-(5-phospho-beta-D-ribosyl)-5-[(5-phospho-beta-D-ribosylamino)methylideneamino]imidazole-4-carboxamide [RHEA:20049]
  1-(5-phospho-beta-D-ribosyl)-ATP + H2O = 1-(5-phospho-beta-D-ribosyl)-5'-AMP + diphosphate + H(+) [RHEA:22828]
Step 4 of 9: 1-(5-phosphoribosyl)-5-[(5-phosphoribosylamino)methylideneamino]imidazole-4-carboxamide isomerase (EC 5.3.1.16). Genes: hisA (HHL11_28430, A0A848HE06)
  1-(5-phospho-beta-D-ribosyl)-5-[(5-phospho-beta-D-ribosylamino)methylideneamino]imidazole-4-carboxamide = 5-[(5-phospho-1-deoxy-D-ribulos-1-ylimino)methylamino]-1-(5-phospho-beta-D-ribosyl)imidazole-4-carboxamide [RHEA:15469]
Step 5 of 9: imidazole glycerol-phosphate synthase (EC 4.3.2.10). Genes: hisF (HHL11_28460, A0A848H9N2)
  5-[(5-phospho-1-deoxy-D-ribulos-1-ylimino)methylamino]-1-(5-phospho-beta-D-ribosyl)imidazole-4-carboxamide + L-glutamine = D-erythro-1-(imidazol-4-yl)glycerol 3-phosphate + 5-amino-1-(5-phospho-beta-D-ribosyl)imidazole-4-carboxamide + L-glutamate + H(+) [RHEA:24793]
Step 5 of 9: imidazole glycerol-phosphate synthase (EC 4.3.2.10); glutaminase (EC 3.5.1.2). Genes: hisH (HHL11_28425, A0A848HE02)
  5-[(5-phospho-1-deoxy-D-ribulos-1-ylimino)methylamino]-1-(5-phospho-beta-D-ribosyl)imidazole-4-carboxamide + L-glutamine = D-erythro-1-(imidazol-4-yl)glycerol 3-phosphate + 5-amino-1-(5-phospho-beta-D-ribosyl)imidazole-4-carboxamide + L-glutamate + H(+) [RHEA:24793]
  L-glutamine + H2O = L-glutamate + NH4(+) [RHEA:15889]
Step 6 of 9: imidazoleglycerol-phosphate dehydratase (EC 4.2.1.19). Genes: hisB (HHL11_28420, A0A848HIZ9)
  D-erythro-1-(imidazol-4-yl)glycerol 3-phosphate = 3-(imidazol-4-yl)-2-oxopropyl phosphate + H2O [RHEA:11040]
Step 7 of 9: histidinol-phosphate transaminase (EC 2.6.1.9). Genes: hisC (HHL11_03695, A0A848GZR5), hisC (HHL11_25235, A0A848H9A2), hisC (HHL11_28415, A0A848HB73)
  L-histidinol phosphate + 2-oxoglutarate = 3-(imidazol-4-yl)-2-oxopropyl phosphate + L-glutamate [RHEA:23744]
Step 9 of 9: histidinol dehydrogenase (EC 1.1.1.23). Genes: hisD (HHL11_28410, A0A848H9M2)
  L-histidinol + 2 NAD(+) + H2O = L-histidine + 2 NADH + 3 H(+) [RHEA:20641]

Not placed at a step:
Other members. Genes: hisZ (HHL11_30445, A0A848HK38)
